Quorum sensing - Mycoplasmopsis pulmonis
KEGG pathway mpu02024
Organism: Mycoplasmopsis pulmonis (Prokaryotes > Bacteria > Mycoplasmatota > Mycoplasmopsis)
Genes are placed on KEGG's reference pathway by orthology. The organism may not use every step.
Class: Cellular Processes > Cellular community - prokaryotes

[Genes]
- MYPU_4150: LIPOPROTEIN [K15580]
- MYPU_2830: OLIGOPEPTIDE ABC TRANSPORTER PERMEASE PROTEIN [K15581]
- MYPU_4100: OLIGOPEPTIDE ABC TRANSPORTER SYSTEM PERMEASE PROTEIN OPPB [K15581]
- MYPU_2840: OLIGOPEPTIDE ABC TRANSPORTER PERMEASE PROTEIN [K15582]
- MYPU_4110: OLIGOPEPTIDE ABC TRANSPORTER SYSTEM PERMEASE PROTEIN OPPC [K15582]
- MYPU_6080: unknown; predicted coding region [K15582]
- MYPU_2850: OLIGOPEPTIDE ABC TRANSPORTER ATP-BINDING PROTEIN [K15583]
- MYPU_4120: OLIGOPEPTIDE ABC TRANSPORTER ATP-BINDING PROTEIN OPPD [K15583]
- MYPU_2860: OLIGOPEPTIDE ABC TRANSPORTER ATP-BINDING PROTEIN [K10823]
- MYPU_4130: OLIGOPEPTIDE ABC TRANSPORTER ATP-BINDING PROTEIN OPPF [K10823]
- MYPU_6200: unknown; predicted coding region [K02033]
- MYPU_1520: conserved hypothetical protein [K03217]
- MYPU_6590: PROTEIN-EXPORT MEMBRANE PROTEIN SECD [K12257]
- MYPU_1810: unknown; predicted coding region [K03073]
- MYPU_5680: PREPROTEIN TRANSLOCASE SECY SUBUNIT [K03076]
- MYPU_1040: PREPROTEIN TRANSLOCASE SECA SUBUNIT [K03070; EC 7.4.2.8]
- MYPU_6740: CELL DIVISION PROTEIN FTSY [K03110]
- MYPU_3420: SIGNAL RECOGNITION PARTICLE PROTEIN (FIFTY-FOUR HOMOLOG) [K03106; EC 3.6.5.4]
